AGORA2 Paeniclostridium sordellii JGS445: Transport, extracellular (part 1 of 2)
Organism: Paeniclostridium sordellii JGS445
150 reactions and 135 genes.
Reactions are grouped by the subsystem they have in other AGORA2 strains.

1. Acetaldehyde Reversible Transport (ACALDt)
   Acetaldehyde [extracellular] <-> Acetaldehyde [cytoplasm]

2. N-Acetyl-D-glucosamine transport via PEP:Pyr PTS (ACGApts), EC 2.7.1.69
   N-acetyl-D-glucosamine [extracellular] + Phosphoenolpyruvate [cytoplasm] -> N-acetyl-D-glucosamine 6-phosphate(2-) [cytoplasm] + Pyruvate [cytoplasm]
   Genes: Paeniclostridium_sordellii_JGS445__.RAST.CDS.1016 and Paeniclostridium_sordellii_JGS445__.RAST.CDS.2659 and Paeniclostridium_sordellii_JGS445__.RAST.CDS.1016 and unknown gene

3. acetate transporter (ACtr)
   Acetate [extracellular] <-> Acetate [cytoplasm]

4. Adenosine Transport Cnt3 (ADNCNT3tc)
   Adenosine [extracellular] + H+ [extracellular] <-> Adenosine [cytoplasm] + H+ [cytoplasm]
   Genes: Paeniclostridium_sordellii_JGS445__.RAST.CDS.1562 or Paeniclostridium_sordellii_JGS445__.RAST.CDS.1574

5. Adenosylcobalamin transport via ABC system (ADOCBLabc)
   Adenosylcobalamin [extracellular] + ATP [cytoplasm] + H2O [cytoplasm] -> Adenosylcobalamin [cytoplasm] + ADP [cytoplasm] + H+ [cytoplasm] + phosphate [cytoplasm]
   Genes: (Paeniclostridium_sordellii_JGS445__.RAST.CDS.2099 or Paeniclostridium_sordellii_JGS445__.RAST.CDS.2127 or Paeniclostridium_sordellii_JGS445__.RAST.CDS.1287 or Paeniclostridium_sordellii_JGS445__.RAST.CDS.436) and (Paeniclostridium_sordellii_JGS445__.RAST.CDS.434 or Paeniclostridium_sordellii_JGS445__.RAST.CDS.2101) and (Paeniclostridium_sordellii_JGS445__.RAST.CDS.2128 or Paeniclostridium_sordellii_JGS445__.RAST.CDS.2100 or Paeniclostridium_sordellii_JGS445__.RAST.CDS.435)

6. L-alanyl-L-aspartate transport via ABC system (ALAASPabc)
   L-alanyl-L-aspartate [extracellular] + ATP [cytoplasm] + H2O [cytoplasm] -> ADP [cytoplasm] + L-alanyl-L-aspartate [cytoplasm] + H+ [cytoplasm] + phosphate [cytoplasm]
   Genes: Paeniclostridium_sordellii_JGS445__.RAST.CDS.2892 or Paeniclostridium_sordellii_JGS445__.RAST.CDS.1235 or Paeniclostridium_sordellii_JGS445__.RAST.CDS.2890 or Paeniclostridium_sordellii_JGS445__.RAST.CDS.2891 or Paeniclostridium_sordellii_JGS445__.RAST.CDS.1234 or Paeniclostridium_sordellii_JGS445__.RAST.CDS.539 or Paeniclostridium_sordellii_JGS445__.RAST.CDS.1118 or Paeniclostridium_sordellii_JGS445__.RAST.CDS.2887 or Paeniclostridium_sordellii_JGS445__.RAST.CDS.2886 or Paeniclostridium_sordellii_JGS445__.RAST.CDS.1891 or Paeniclostridium_sordellii_JGS445__.RAST.CDS.1532 or Paeniclostridium_sordellii_JGS445__.RAST.CDS.534

7. L-alanyl-L-glutamine transport via ABC system (ALAGLNabc)
   L-alanyl-L-glutamine [extracellular] + ATP [cytoplasm] + H2O [cytoplasm] -> ADP [cytoplasm] + L-alanyl-L-glutamine [cytoplasm] + H+ [cytoplasm] + phosphate [cytoplasm]
   Genes: Paeniclostridium_sordellii_JGS445__.RAST.CDS.1235 or Paeniclostridium_sordellii_JGS445__.RAST.CDS.2892 or Paeniclostridium_sordellii_JGS445__.RAST.CDS.2890 or Paeniclostridium_sordellii_JGS445__.RAST.CDS.2891 or Paeniclostridium_sordellii_JGS445__.RAST.CDS.1234 or Paeniclostridium_sordellii_JGS445__.RAST.CDS.1118 or Paeniclostridium_sordellii_JGS445__.RAST.CDS.2887 or Paeniclostridium_sordellii_JGS445__.RAST.CDS.2886 or Paeniclostridium_sordellii_JGS445__.RAST.CDS.539 or Paeniclostridium_sordellii_JGS445__.RAST.CDS.1532 or Paeniclostridium_sordellii_JGS445__.RAST.CDS.534 or Paeniclostridium_sordellii_JGS445__.RAST.CDS.1891

8. L-alanyl-L-glutamate transport via ABC system (ALAGLUabc)
   L-alanyl-L-glutamate [extracellular] + ATP [cytoplasm] + H2O [cytoplasm] -> ADP [cytoplasm] + L-alanyl-L-glutamate [cytoplasm] + H+ [cytoplasm] + phosphate [cytoplasm]
   Genes: Paeniclostridium_sordellii_JGS445__.RAST.CDS.1235 or Paeniclostridium_sordellii_JGS445__.RAST.CDS.2892 or Paeniclostridium_sordellii_JGS445__.RAST.CDS.2890 or Paeniclostridium_sordellii_JGS445__.RAST.CDS.1234 or Paeniclostridium_sordellii_JGS445__.RAST.CDS.2891 or Paeniclostridium_sordellii_JGS445__.RAST.CDS.534 or Paeniclostridium_sordellii_JGS445__.RAST.CDS.1532 or Paeniclostridium_sordellii_JGS445__.RAST.CDS.1891 or Paeniclostridium_sordellii_JGS445__.RAST.CDS.2887 or Paeniclostridium_sordellii_JGS445__.RAST.CDS.1118 or Paeniclostridium_sordellii_JGS445__.RAST.CDS.2886 or Paeniclostridium_sordellii_JGS445__.RAST.CDS.539

9. L-alanylglycine transport via ABC system (ALAGLYabc)
   L-alanylglycine [extracellular] + ATP [cytoplasm] + H2O [cytoplasm] -> ADP [cytoplasm] + L-alanylglycine [cytoplasm] + H+ [cytoplasm] + phosphate [cytoplasm]
   Genes: Paeniclostridium_sordellii_JGS445__.RAST.CDS.2892 or Paeniclostridium_sordellii_JGS445__.RAST.CDS.1235 or Paeniclostridium_sordellii_JGS445__.RAST.CDS.2890 or Paeniclostridium_sordellii_JGS445__.RAST.CDS.2891 or Paeniclostridium_sordellii_JGS445__.RAST.CDS.1234 or Paeniclostridium_sordellii_JGS445__.RAST.CDS.2886 or Paeniclostridium_sordellii_JGS445__.RAST.CDS.1118 or Paeniclostridium_sordellii_JGS445__.RAST.CDS.2887 or Paeniclostridium_sordellii_JGS445__.RAST.CDS.539 or Paeniclostridium_sordellii_JGS445__.RAST.CDS.1532 or Paeniclostridium_sordellii_JGS445__.RAST.CDS.534 or Paeniclostridium_sordellii_JGS445__.RAST.CDS.1891

10. L-alanyl-L-histidine transport via ABC system (ALAHISabc)
   L-alanyl-L-histidine [extracellular] + ATP [cytoplasm] + H2O [cytoplasm] -> ADP [cytoplasm] + L-alanyl-L-histidine [cytoplasm] + H+ [cytoplasm] + phosphate [cytoplasm]
   Genes: Paeniclostridium_sordellii_JGS445__.RAST.CDS.2892 or Paeniclostridium_sordellii_JGS445__.RAST.CDS.1235 or Paeniclostridium_sordellii_JGS445__.RAST.CDS.2890 or Paeniclostridium_sordellii_JGS445__.RAST.CDS.1234 or Paeniclostridium_sordellii_JGS445__.RAST.CDS.2891 or Paeniclostridium_sordellii_JGS445__.RAST.CDS.2886 or Paeniclostridium_sordellii_JGS445__.RAST.CDS.2887 or Paeniclostridium_sordellii_JGS445__.RAST.CDS.1118 or Paeniclostridium_sordellii_JGS445__.RAST.CDS.539 or Paeniclostridium_sordellii_JGS445__.RAST.CDS.1532 or Paeniclostridium_sordellii_JGS445__.RAST.CDS.534 or Paeniclostridium_sordellii_JGS445__.RAST.CDS.1891

11. L-alanyl-L-leucine transport via ABC system (ALALEUabc)
   L-alanyl-L-leucine [extracellular] + ATP [cytoplasm] + H2O [cytoplasm] -> ADP [cytoplasm] + L-alanyl-L-leucine [cytoplasm] + H+ [cytoplasm] + phosphate [cytoplasm]
   Genes: Paeniclostridium_sordellii_JGS445__.RAST.CDS.1235 or Paeniclostridium_sordellii_JGS445__.RAST.CDS.2892 or Paeniclostridium_sordellii_JGS445__.RAST.CDS.2890 or Paeniclostridium_sordellii_JGS445__.RAST.CDS.2891 or Paeniclostridium_sordellii_JGS445__.RAST.CDS.1234 or Paeniclostridium_sordellii_JGS445__.RAST.CDS.2887 or Paeniclostridium_sordellii_JGS445__.RAST.CDS.1118 or Paeniclostridium_sordellii_JGS445__.RAST.CDS.2886 or Paeniclostridium_sordellii_JGS445__.RAST.CDS.539 or Paeniclostridium_sordellii_JGS445__.RAST.CDS.1532 or Paeniclostridium_sordellii_JGS445__.RAST.CDS.534 or Paeniclostridium_sordellii_JGS445__.RAST.CDS.1891

12. L-alanyl-L-threonine transport via ABC system (ALATHRabc)
   L-alanyl-L-threonine [extracellular] + ATP [cytoplasm] + H2O [cytoplasm] -> ADP [cytoplasm] + L-alanyl-L-threonine [cytoplasm] + H+ [cytoplasm] + phosphate [cytoplasm]
   Genes: Paeniclostridium_sordellii_JGS445__.RAST.CDS.1235 or Paeniclostridium_sordellii_JGS445__.RAST.CDS.2892 or Paeniclostridium_sordellii_JGS445__.RAST.CDS.2890 or Paeniclostridium_sordellii_JGS445__.RAST.CDS.2891 or Paeniclostridium_sordellii_JGS445__.RAST.CDS.1234 or Paeniclostridium_sordellii_JGS445__.RAST.CDS.539 or Paeniclostridium_sordellii_JGS445__.RAST.CDS.2886 or Paeniclostridium_sordellii_JGS445__.RAST.CDS.1118 or Paeniclostridium_sordellii_JGS445__.RAST.CDS.2887 or Paeniclostridium_sordellii_JGS445__.RAST.CDS.1891 or Paeniclostridium_sordellii_JGS445__.RAST.CDS.1532 or Paeniclostridium_sordellii_JGS445__.RAST.CDS.534

13. L-Alanine Reversible Transport via Proton Symport (ALAt2r)
   L-alanine [extracellular] + H+ [extracellular] <-> L-alanine [cytoplasm] + H+ [cytoplasm]
   Genes: Paeniclostridium_sordellii_JGS445__.RAST.CDS.964

14. arbutin transport via PEP:Pyr PTS (ARBTpts)
   Arbutin [extracellular] + Phosphoenolpyruvate [cytoplasm] -> Arbutin 6-phosphate [cytoplasm] + Pyruvate [cytoplasm]
   Genes: unknown genes and Paeniclostridium_sordellii_JGS445__.RAST.CDS.2659

15. L arginine transport in via proton symport (ARGt2)
   L-arginine [extracellular] + H+ [extracellular] -> L-arginine [cytoplasm] + H+ [cytoplasm]

16. Y+Lat2 Utilized Transport (r1667)
   L-arginine [extracellular] + Ornithine [cytoplasm] <-> L-arginine [cytoplasm] + Ornithine [extracellular]
   Genes: Paeniclostridium_sordellii_JGS445__.RAST.CDS.1365 or Paeniclostridium_sordellii_JGS445__.RAST.CDS.1539 or Paeniclostridium_sordellii_JGS445__.RAST.CDS.1245 or Paeniclostridium_sordellii_JGS445__.RAST.CDS.2707 or Paeniclostridium_sordellii_JGS445__.RAST.CDS.2199 or Paeniclostridium_sordellii_JGS445__.RAST.CDS.1755

17. arsenobetaine transport in via proton symport (ARSENBt2)
   Arsenobetaine [extracellular] + H+ [extracellular] <-> Arsenobetaine [cytoplasm] + H+ [cytoplasm]
   Genes: Paeniclostridium_sordellii_JGS445__.RAST.CDS.1824 or Paeniclostridium_sordellii_JGS445__.RAST.CDS.836

18. arsenite transport via diffusion (ASO3t)
   arsenite [extracellular] <-> arsenite [cytoplasm]
   Genes: Paeniclostridium_sordellii_JGS445__.RAST.CDS.1708

19. Arsenate transport via permease (ASO4t)
   arsenate [extracellular] <-> arsenate [cytoplasm]
   Genes: Paeniclostridium_sordellii_JGS445__.RAST.CDS.1708

20. L-aspartate reversible transport via proton symport (ASPt2r)
   L-aspartate [extracellular] + H+ [extracellular] <-> L-aspartate [cytoplasm] + H+ [cytoplasm]

21. Transport of (R)-3-hydroxybutanoate [extraorganism-cytosol](passive) (BHBtp)
   (R)-3-hydroxybutyrate [extracellular] <-> (R)-3-hydroxybutyrate [cytoplasm]
   Genes: Paeniclostridium_sordellii_JGS445__.RAST.CDS.229

22. Biotin transport via ABC system (BTNabc)
   ATP [cytoplasm] + Biotin [extracellular] + H2O [cytoplasm] -> ADP [cytoplasm] + Biotin [cytoplasm] + H+ [cytoplasm] + phosphate [cytoplasm]
   Genes: Paeniclostridium_sordellii_JGS445__.RAST.CDS.2191

23. butanesulfonate transport via ABC system (BUTSO3abc)
   ATP [cytoplasm] + butanesulfonate [extracellular] + H2O [cytoplasm] -> ADP [cytoplasm] + butanesulfonate [cytoplasm] + H+ [cytoplasm] + phosphate [cytoplasm]
   Genes: Paeniclostridium_sordellii_JGS445__.RAST.CDS.22 and Paeniclostridium_sordellii_JGS445__.RAST.CDS.2457 and unknown gene

24. Butyrate Transport via Proton Symport, Reversible (BUTt2r)
   Butyrate [extracellular] + H+ [extracellular] <-> Butyrate [cytoplasm] + H+ [cytoplasm]

25. Calcium transport via proton antiport, irreversible (CAt4i)
   calcium(2+) [extracellular] + H+ [cytoplasm] -> calcium(2+) [cytoplasm] + H+ [extracellular]
   Genes: Paeniclostridium_sordellii_JGS445__.RAST.CDS.603

26. Cob(1)alamin transport via ABC system (CBL1abc), EC 3.6.3.33
   ATP [cytoplasm] + Cob(I)alamin [extracellular] + H2O [cytoplasm] -> ADP [cytoplasm] + Cob(I)alamin [cytoplasm] + H+ [cytoplasm] + phosphate [cytoplasm]
   Genes: (Paeniclostridium_sordellii_JGS445__.RAST.CDS.435 or Paeniclostridium_sordellii_JGS445__.RAST.CDS.2100 or Paeniclostridium_sordellii_JGS445__.RAST.CDS.2128) and (Paeniclostridium_sordellii_JGS445__.RAST.CDS.2101 or Paeniclostridium_sordellii_JGS445__.RAST.CDS.434) and unknown gene and (Paeniclostridium_sordellii_JGS445__.RAST.CDS.2127 or Paeniclostridium_sordellii_JGS445__.RAST.CDS.1287 or Paeniclostridium_sordellii_JGS445__.RAST.CDS.436 or Paeniclostridium_sordellii_JGS445__.RAST.CDS.2099)

27. Cob(II)alamin transport via ABC system (CBL2abc)
   ATP [cytoplasm] + Cob(II)alamin [extracellular] + H2O [cytoplasm] -> ADP [cytoplasm] + Cob(II)alamin [cytoplasm] + H+ [cytoplasm] + phosphate [cytoplasm]
   Genes: (Paeniclostridium_sordellii_JGS445__.RAST.CDS.1287 or Paeniclostridium_sordellii_JGS445__.RAST.CDS.436 or Paeniclostridium_sordellii_JGS445__.RAST.CDS.2127 or Paeniclostridium_sordellii_JGS445__.RAST.CDS.2099) and (Paeniclostridium_sordellii_JGS445__.RAST.CDS.2100 or Paeniclostridium_sordellii_JGS445__.RAST.CDS.435 or Paeniclostridium_sordellii_JGS445__.RAST.CDS.2128) and (Paeniclostridium_sordellii_JGS445__.RAST.CDS.2101 or Paeniclostridium_sordellii_JGS445__.RAST.CDS.434)

28. cadmium transport out via ABC system (CD2abc1), EC 3.6.3.3, 3.6.3.46
   ATP [cytoplasm] + Cadmium [cytoplasm] + H2O [cytoplasm] -> ADP [cytoplasm] + Cadmium [extracellular] + H+ [cytoplasm] + phosphate [cytoplasm]
   Genes: Paeniclostridium_sordellii_JGS445__.RAST.CDS.2082 or Paeniclostridium_sordellii_JGS445__.RAST.CDS.1352 or Paeniclostridium_sordellii_JGS445__.RAST.CDS.3061

29. cellobiose transport via PEPPyr PTS (CELBpts)
   cellobiose [extracellular] + Phosphoenolpyruvate [cytoplasm] -> 6-Phospho-beta-D-glucosyl-(1,4)-D-glucose [cytoplasm] + Pyruvate [cytoplasm]
   Genes: ((Paeniclostridium_sordellii_JGS445__.RAST.CDS.4 or Paeniclostridium_sordellii_JGS445__.RAST.CDS.371 or Paeniclostridium_sordellii_JGS445__.RAST.CDS.2045 or Paeniclostridium_sordellii_JGS445__.RAST.CDS.1547 or Paeniclostridium_sordellii_JGS445__.RAST.CDS.30) and (Paeniclostridium_sordellii_JGS445__.RAST.CDS.2049 or Paeniclostridium_sordellii_JGS445__.RAST.CDS.2047)) or Paeniclostridium_sordellii_JGS445__.RAST.CDS.2046

30. L-cysteinylglycine transport via ABC system (CGLYabc)
   ATP [cytoplasm] + L-cysteinylglycine [extracellular] + H2O [cytoplasm] -> ADP [cytoplasm] + L-cysteinylglycine [cytoplasm] + H+ [cytoplasm] + phosphate [cytoplasm]
   Genes: Paeniclostridium_sordellii_JGS445__.RAST.CDS.2892 or Paeniclostridium_sordellii_JGS445__.RAST.CDS.1235 or Paeniclostridium_sordellii_JGS445__.RAST.CDS.2890 or Paeniclostridium_sordellii_JGS445__.RAST.CDS.2891 or Paeniclostridium_sordellii_JGS445__.RAST.CDS.1234 or Paeniclostridium_sordellii_JGS445__.RAST.CDS.2886 or Paeniclostridium_sordellii_JGS445__.RAST.CDS.2887 or Paeniclostridium_sordellii_JGS445__.RAST.CDS.1118 or Paeniclostridium_sordellii_JGS445__.RAST.CDS.539 or Paeniclostridium_sordellii_JGS445__.RAST.CDS.1532 or Paeniclostridium_sordellii_JGS445__.RAST.CDS.534 or Paeniclostridium_sordellii_JGS445__.RAST.CDS.1891

31. methanethiol diffusion (CH4St)
   Methanethiol [cytoplasm] <-> Methanethiol [extracellular]

32. CO2 Transporter via Diffusion (CO2t)
   CO2 [extracellular] <-> CO2 [cytoplasm]

33. cobalt transport in/out via permease (no H+) (COBALTt5)
   Co2+ [cytoplasm] <-> Co2+ [extracellular]
   Genes: Paeniclostridium_sordellii_JGS445__.RAST.CDS.1390

34. chromate transport out via proton antiport (CRO4t3)
   chromate [cytoplasm] + H+ [extracellular] <-> chromate [extracellular] + H+ [cytoplasm]
   Genes: Paeniclostridium_sordellii_JGS445__.RAST.CDS.2859 or Paeniclostridium_sordellii_JGS445__.RAST.CDS.2858

35. Cytidine Transport in via Proton Symport, Reversible (CYTDt2r)
   Cytidine [extracellular] + H+ [extracellular] <-> Cytidine [cytoplasm] + H+ [cytoplasm]
   Genes: Paeniclostridium_sordellii_JGS445__.RAST.CDS.1574 or Paeniclostridium_sordellii_JGS445__.RAST.CDS.1562

36. deoxyadenosine transport in via proton symport reversible (DADNt2r)
   2-deoxyadenosine [extracellular] + H+ [extracellular] <-> 2-deoxyadenosine [cytoplasm] + H+ [cytoplasm]
   Genes: (Paeniclostridium_sordellii_JGS445__.RAST.CDS.1562 or Paeniclostridium_sordellii_JGS445__.RAST.CDS.1574) and unknown gene

37. D-Alanine Transport via Proton Symport (DALAt2r)
   D-alanine [extracellular] + H+ [extracellular] <-> D-alanine [cytoplasm] + H+ [cytoplasm]
   Genes: Paeniclostridium_sordellii_JGS445__.RAST.CDS.1166 or Paeniclostridium_sordellii_JGS445__.RAST.CDS.964 or (unknown gene and Paeniclostridium_sordellii_JGS445__.RAST.CDS.1166)

38. M-diaminopimelic acid ABC transport (DAPabc)
   meso-2,6-Diaminoheptanedioate [extracellular] + ATP [cytoplasm] + H2O [cytoplasm] -> meso-2,6-Diaminoheptanedioate [cytoplasm] + ADP [cytoplasm] + H+ [cytoplasm] + phosphate [cytoplasm]

39. deoxycytidine transport in via proton symport reversible (DCYTt2r)
   Deoxycytidine [extracellular] + H+ [extracellular] <-> Deoxycytidine [cytoplasm] + H+ [cytoplasm]
   Genes: Paeniclostridium_sordellii_JGS445__.RAST.CDS.1574 or Paeniclostridium_sordellii_JGS445__.RAST.CDS.1562

40. deoxyguanosine transport in via proton symport (DGSNt2)
   Deoxyguanosine [extracellular] + H+ [extracellular] -> Deoxyguanosine [cytoplasm] + H+ [cytoplasm]
   Genes: Paeniclostridium_sordellii_JGS445__.RAST.CDS.1574 or Paeniclostridium_sordellii_JGS445__.RAST.CDS.1562

41. deoxyinosine transport in via proton symport (DINSt2)
   Deoxyinosine [extracellular] + H+ [extracellular] -> Deoxyinosine [cytoplasm] + H+ [cytoplasm]
   Genes: Paeniclostridium_sordellii_JGS445__.RAST.CDS.1574 or Paeniclostridium_sordellii_JGS445__.RAST.CDS.1562

42. Deoxyribose transport via ABC system (DRIBabc)
   ATP [cytoplasm] + 2-deoxy-D-ribose [extracellular] + H2O [cytoplasm] -> ADP [cytoplasm] + 2-deoxy-D-ribose [cytoplasm] + H+ [cytoplasm] + phosphate [cytoplasm]
   Genes: (Paeniclostridium_sordellii_JGS445__.RAST.CDS.1189 or Paeniclostridium_sordellii_JGS445__.RAST.CDS.1505) and (Paeniclostridium_sordellii_JGS445__.RAST.CDS.1259 or Paeniclostridium_sordellii_JGS445__.RAST.CDS.1504) and (Paeniclostridium_sordellii_JGS445__.RAST.CDS.1260 or Paeniclostridium_sordellii_JGS445__.RAST.CDS.1503) and Paeniclostridium_sordellii_JGS445__.RAST.CDS.1502

43. d_Serine transport via proton symport (DSERt2r)
   H+ [extracellular] + D-serine [extracellular] <-> H+ [cytoplasm] + D-serine [cytoplasm]
   Genes: Paeniclostridium_sordellii_JGS445__.RAST.CDS.1166

44. deoxyuridine transport in via proton symport (DURIt2)
   Deoxyuridine [extracellular] + H+ [extracellular] -> Deoxyuridine [cytoplasm] + H+ [cytoplasm]
   Genes: Paeniclostridium_sordellii_JGS445__.RAST.CDS.1562 or Paeniclostridium_sordellii_JGS445__.RAST.CDS.1574

45. D-Lactate Transport via Proton Symport (D_LACt2)
   H+ [extracellular] + D-lactate [extracellular] <-> H+ [cytoplasm] + D-lactate [cytoplasm]

46. ethanesulfonate transport via ABC system (ETHSO3abc)
   ATP [cytoplasm] + ethanesulfonate [extracellular] + H2O [cytoplasm] -> ADP [cytoplasm] + ethanesulfonate [cytoplasm] + H+ [cytoplasm] + phosphate [cytoplasm]
   Genes: Paeniclostridium_sordellii_JGS445__.RAST.CDS.22 and Paeniclostridium_sordellii_JGS445__.RAST.CDS.2457 and unknown gene

47. ethanol reversible transport via proton symport (ETOHt2r)
   Ethanol [extracellular] + H+ [extracellular] <-> Ethanol [cytoplasm] + H+ [cytoplasm]

48. iron (II) transport via ABC system (FE2abc)
   ATP [cytoplasm] + Fe2+ [extracellular] + H2O [cytoplasm] -> ADP [cytoplasm] + Fe2+ [cytoplasm] + H+ [cytoplasm] + phosphate [cytoplasm]
   Genes: Paeniclostridium_sordellii_JGS445__.RAST.CDS.2841 or Paeniclostridium_sordellii_JGS445__.RAST.CDS.2183 or Paeniclostridium_sordellii_JGS445__.RAST.CDS.2114

49. iron (III) transport via ABC system (FE3abc), EC 3.6.3.30
   ATP [cytoplasm] + Fe3+ [extracellular] + H2O [cytoplasm] -> ADP [cytoplasm] + Fe3+ [cytoplasm] + H+ [cytoplasm] + phosphate [cytoplasm]

50. Ferrichrome transport via ABC module (FECRMabc)
   ATP [cytoplasm] + Ferrichrome [extracellular] + H2O [cytoplasm] -> ADP [cytoplasm] + Ferrichrome [cytoplasm] + H+ [cytoplasm] + phosphate [cytoplasm]
   Genes: (Paeniclostridium_sordellii_JGS445__.RAST.CDS.377 and unknown genes and Paeniclostridium_sordellii_JGS445__.RAST.CDS.1792 and unknown genes

51. iron (III) dicitrate transport via ABC system (FEDCabc)
   ATP [cytoplasm] + 2 Citrate [extracellular] + Fe3+ [extracellular] + H2O [cytoplasm] -> ADP [cytoplasm] + 2 Citrate [cytoplasm] + Fe3+ [cytoplasm] + H+ [cytoplasm] + phosphate [cytoplasm]
   Genes: Paeniclostridium_sordellii_JGS445__.RAST.CDS.1290 or Paeniclostridium_sordellii_JGS445__.RAST.CDS.1288 or Paeniclostridium_sordellii_JGS445__.RAST.CDS.1289

52. Folate Transport via Proton Symport (FOLt)
   Folate [extracellular] + H+ [extracellular] <-> Folate [cytoplasm] + H+ [cytoplasm]

53. formate transport in via proton symport (FORt2r)
   Formate [extracellular] + H+ [extracellular] <-> Formate [cytoplasm] + H+ [cytoplasm]
   Genes: Paeniclostridium_sordellii_JGS445__.RAST.CDS.2879 or Paeniclostridium_sordellii_JGS445__.RAST.CDS.2878

54. D-fructose transport via PEP:Pyr PTS (FRUpts)
   D-Fructose [extracellular] + Phosphoenolpyruvate [cytoplasm] -> D-Fructose 1-phosphate [cytoplasm] + Pyruvate [cytoplasm]
   Genes: unknown gene and Paeniclostridium_sordellii_JGS445__.RAST.CDS.821 and Paeniclostridium_sordellii_JGS445__.RAST.CDS.2659 and Paeniclostridium_sordellii_JGS445__.RAST.CDS.821 and Paeniclostridium_sordellii_JGS445__.RAST.CDS.821

55. fumarate reversible transport via symport (FUMt2r)
   Fumarate [extracellular] + H+ [extracellular] <-> Fumarate [cytoplasm] + H+ [cytoplasm]
   Genes: Paeniclostridium_sordellii_JGS445__.RAST.CDS.1306

56. Galactitol transport via PEP:Pyr PTS (GALTpts)
   galactitol [extracellular] + Phosphoenolpyruvate [cytoplasm] -> Galactitol 1-phosphate [cytoplasm] + Pyruvate [cytoplasm]
   Genes: unknown genes and Paeniclostridium_sordellii_JGS445__.RAST.CDS.2659 and unknown gene

57. D-glucosamine transport via PEP:Pyr PTS (GAMpts)
   D-Glucosamine [extracellular] + Phosphoenolpyruvate [cytoplasm] -> D-Glucosamine 6-phosphate [cytoplasm] + Pyruvate [cytoplasm]
   Genes: Paeniclostridium_sordellii_JGS445__.RAST.CDS.2659 and unknown gene

58. D-glucose transport via PEP:Pyr PTS (GLCpts)
   D-glucose [extracellular] + Phosphoenolpyruvate [cytoplasm] -> D-Glucose 6-phosphate [cytoplasm] + Pyruvate [cytoplasm]
   Genes: (Paeniclostridium_sordellii_JGS445__.RAST.CDS.965 and Paeniclostridium_sordellii_JGS445__.RAST.CDS.965 and Paeniclostridium_sordellii_JGS445__.RAST.CDS.965) or (Paeniclostridium_sordellii_JGS445__.RAST.CDS.965 and Paeniclostridium_sordellii_JGS445__.RAST.CDS.2659 and Paeniclostridium_sordellii_JGS445__.RAST.CDS.965 and unknown gene and Paeniclostridium_sordellii_JGS445__.RAST.CDS.965) or ((Paeniclostridium_sordellii_JGS445__.RAST.CDS.860 or Paeniclostridium_sordellii_JGS445__.RAST.CDS.2930) and (Paeniclostridium_sordellii_JGS445__.RAST.CDS.2930 or Paeniclostridium_sordellii_JGS445__.RAST.CDS.860))

59. 4-aminobutyrate/glutamate antiport (GLUABUTt7)
   4-Aminobutanoate [cytoplasm] + L-glutamate [extracellular] <-> 4-Aminobutanoate [extracellular] + L-glutamate [cytoplasm]
   Genes: Paeniclostridium_sordellii_JGS445__.RAST.CDS.1975 or Paeniclostridium_sordellii_JGS445__.RAST.CDS.2700

60. L-glutamate transport via proton symport, reversible (GLUt2r)
   L-glutamate [extracellular] + H+ [extracellular] <-> L-glutamate [cytoplasm] + H+ [cytoplasm]
   Genes: Paeniclostridium_sordellii_JGS445__.RAST.CDS.1619 or Paeniclostridium_sordellii_JGS445__.RAST.CDS.546 or Paeniclostridium_sordellii_JGS445__.RAST.CDS.1237

61. Glycyl-L-asparagine transport via ABC system (GLYASNabc)
   ATP [cytoplasm] + Glycyl-L-asparagine [extracellular] + H2O [cytoplasm] -> ADP [cytoplasm] + Glycyl-L-asparagine [cytoplasm] + H+ [cytoplasm] + phosphate [cytoplasm]
   Genes: Paeniclostridium_sordellii_JGS445__.RAST.CDS.2892 or Paeniclostridium_sordellii_JGS445__.RAST.CDS.1235 or Paeniclostridium_sordellii_JGS445__.RAST.CDS.2890 or Paeniclostridium_sordellii_JGS445__.RAST.CDS.2891 or Paeniclostridium_sordellii_JGS445__.RAST.CDS.1234 or Paeniclostridium_sordellii_JGS445__.RAST.CDS.539 or Paeniclostridium_sordellii_JGS445__.RAST.CDS.2886 or Paeniclostridium_sordellii_JGS445__.RAST.CDS.2887 or Paeniclostridium_sordellii_JGS445__.RAST.CDS.1118 or Paeniclostridium_sordellii_JGS445__.RAST.CDS.1891 or Paeniclostridium_sordellii_JGS445__.RAST.CDS.1532 or Paeniclostridium_sordellii_JGS445__.RAST.CDS.534

62. Glycyl-L-aspartate transport via ABC system (GLYASPabc)
   ATP [cytoplasm] + Glycyl-L-aspartate [extracellular] + H2O [cytoplasm] -> ADP [cytoplasm] + Glycyl-L-aspartate [cytoplasm] + H+ [cytoplasm] + phosphate [cytoplasm]
   Genes: Paeniclostridium_sordellii_JGS445__.RAST.CDS.2892 or Paeniclostridium_sordellii_JGS445__.RAST.CDS.1235 or Paeniclostridium_sordellii_JGS445__.RAST.CDS.2890 or Paeniclostridium_sordellii_JGS445__.RAST.CDS.1234 or Paeniclostridium_sordellii_JGS445__.RAST.CDS.2891 or Paeniclostridium_sordellii_JGS445__.RAST.CDS.539 or Paeniclostridium_sordellii_JGS445__.RAST.CDS.2886 or Paeniclostridium_sordellii_JGS445__.RAST.CDS.2887 or Paeniclostridium_sordellii_JGS445__.RAST.CDS.1118 or Paeniclostridium_sordellii_JGS445__.RAST.CDS.1891 or Paeniclostridium_sordellii_JGS445__.RAST.CDS.1532 or Paeniclostridium_sordellii_JGS445__.RAST.CDS.534

63. Glycine betaine transport via ABC system (GLYBabc)
   ATP [cytoplasm] + glycine betaine [extracellular] + H2O [cytoplasm] -> ADP [cytoplasm] + glycine betaine [cytoplasm] + H+ [cytoplasm] + phosphate [cytoplasm]
   Genes: Paeniclostridium_sordellii_JGS445__.RAST.CDS.227

64. Glycine betaine transport via proton symport, reversible (GLYBt2r)
   glycine betaine [extracellular] + H+ [extracellular] <-> glycine betaine [cytoplasm] + H+ [cytoplasm]
   Genes: Paeniclostridium_sordellii_JGS445__.RAST.CDS.836 or Paeniclostridium_sordellii_JGS445__.RAST.CDS.1824

65. glycerol-3-phosphate transport in via proton symport (GLYC3Pt)
   Glycerol 3-phosphate [extracellular] + H+ [extracellular] <-> Glycerol 3-phosphate [cytoplasm] + H+ [cytoplasm]
   Genes: Paeniclostridium_sordellii_JGS445__.RAST.CDS.2762

66. Gly-Cys ABC transporter (GLYCYSabc)
   ATP [cytoplasm] + Gly-Cys [extracellular] + H2O [cytoplasm] -> ADP [cytoplasm] + Gly-Cys [cytoplasm] + H+ [cytoplasm] + phosphate [cytoplasm]
   Genes: Paeniclostridium_sordellii_JGS445__.RAST.CDS.2892 or Paeniclostridium_sordellii_JGS445__.RAST.CDS.1235 or Paeniclostridium_sordellii_JGS445__.RAST.CDS.2890 or Paeniclostridium_sordellii_JGS445__.RAST.CDS.1234 or Paeniclostridium_sordellii_JGS445__.RAST.CDS.2891 or Paeniclostridium_sordellii_JGS445__.RAST.CDS.539 or Paeniclostridium_sordellii_JGS445__.RAST.CDS.2886 or Paeniclostridium_sordellii_JGS445__.RAST.CDS.1118 or Paeniclostridium_sordellii_JGS445__.RAST.CDS.2887 or Paeniclostridium_sordellii_JGS445__.RAST.CDS.1891 or Paeniclostridium_sordellii_JGS445__.RAST.CDS.1532 or Paeniclostridium_sordellii_JGS445__.RAST.CDS.534

67. Glycerol Transport via Channel (GLYCt)
   Glycerol [cytoplasm] <-> Glycerol [extracellular]
   Genes: Paeniclostridium_sordellii_JGS445__.RAST.CDS.1187 or Paeniclostridium_sordellii_JGS445__.RAST.CDS.629

68. Glycyl-L-glutamine transport via ABC system (GLYGLNabc)
   ATP [cytoplasm] + Glycyl-L-glutamine [extracellular] + H2O [cytoplasm] -> ADP [cytoplasm] + Glycyl-L-glutamine [cytoplasm] + H+ [cytoplasm] + phosphate [cytoplasm]
   Genes: Paeniclostridium_sordellii_JGS445__.RAST.CDS.1235 or Paeniclostridium_sordellii_JGS445__.RAST.CDS.2892 or Paeniclostridium_sordellii_JGS445__.RAST.CDS.2890 or Paeniclostridium_sordellii_JGS445__.RAST.CDS.2891 or Paeniclostridium_sordellii_JGS445__.RAST.CDS.1234 or Paeniclostridium_sordellii_JGS445__.RAST.CDS.1118 or Paeniclostridium_sordellii_JGS445__.RAST.CDS.2887 or Paeniclostridium_sordellii_JGS445__.RAST.CDS.2886 or Paeniclostridium_sordellii_JGS445__.RAST.CDS.539 or Paeniclostridium_sordellii_JGS445__.RAST.CDS.1532 or Paeniclostridium_sordellii_JGS445__.RAST.CDS.534 or Paeniclostridium_sordellii_JGS445__.RAST.CDS.1891